A KEGG organism pathway
Organism: Paenibacillus odorifer (Prokaryotes > Bacteria > Bacilli > Paenibacillus)
Projected from a reference pathway through KEGG orthologs, so not all of it need apply to this organism.

[Reactions]
- L-Tyrosine <=> 3-(4-Hydroxyphenyl)pyruvate. L-Tyrosine + 2-Oxoglutarate <=> 3-(4-Hydroxyphenyl)pyruvate + L-Glutamate (R00734, EC 2.6.1.9). Catalysed by histidinol-phosphate aminotransferase: PODO_20560.
- Prephenate => 3-(4-Hydroxyphenyl)pyruvate. Prephenate + NAD+ <=> 3-(4-Hydroxyphenyl)pyruvate + CO2 + NADH + H+ (R01728, EC 1.3.1.12). Catalysed by prephenate dehydrogenase: PODO_20555.

Name of this pathway: Novobiocin biosynthesis - Paenibacillus odorifer
KEGG pathway pod00401
Class: Metabolism > Biosynthesis of other secondary metabolites
